Clusters of the STRING functional association network
Organism: Glycine max
Each line gives the genes, then the name.

LOC100796550, A0A0R0EK74, LOC102661685, LOC112999532, LOC100792928, LOC100819250, A0A0R0JXH0, A0A0R0JYJ7, LOC102661075, A0A0R0KFP8, LOC100803756, A0A0R0KYK5, A0A0R0L5V0, B3TPN4_SOYBN, B3TPR9_SOYBN, C6TA41_SOYBN, SGF14f, I1J4J0_SOYBN, I1J570_SOYBN, I1JC46_SOYBN, I1JG21_SOYBN, I1JNK1_SOYBN, I1JXF6_SOYBN, I1K073_SOYBN, I1K1F1_SOYBN, I1KCS3_SOYBN, I1KWN4_SOYBN, ARI1, I1MQ27_SOYBN, I1MZ55_SOYBN, I1N979_SOYBN, I1NGP6_SOYBN, K7KAZ9_SOYBN, K7KNA1_SOYBN, DREB1-like, K7M3X6_SOYBN, K7M8V3_SOYBN, K7ML63_SOYBN, K7MQV1_SOYBN, GF14D -> Mixed, incl. RNA-binding protein ZFP36-like, and Dehydration-responsive element-binding protein 1A-I
LOC100796550, LOC102661685, LOC100792928, LOC100819250, LOC100803756, B3TPN4_SOYBN, B3TPR9_SOYBN, C6TA41_SOYBN, I1JNK1_SOYBN, I1JXF6_SOYBN, I1K073_SOYBN, I1K1F1_SOYBN, I1MQ27_SOYBN, I1N979_SOYBN, I1NGP6_SOYBN, K7KAZ9_SOYBN, K7M3X6_SOYBN, K7M8V3_SOYBN, K7ML63_SOYBN -> RNA-binding protein ZFP36-like, and Dehydration-responsive element-binding protein 1A-I
LOC100796550, LOC100792928, LOC100819250, C6TA41_SOYBN, I1JNK1_SOYBN, I1K1F1_SOYBN, I1N979_SOYBN, K7KAZ9_SOYBN, K7M3X6_SOYBN, K7M8V3_SOYBN, K7ML63_SOYBN -> RNA-binding protein ZFP36-like, and Negative regulation of unidimensional cell growth
LOC100796550, LOC100819250, C6TA41_SOYBN, I1JNK1_SOYBN, I1K1F1_SOYBN, K7ML63_SOYBN -> RNA-binding protein ZFP36-like
A0A0R0EK74, A0A0R0JXH0, A0A0R0JYJ7, LOC102661075, A0A0R0KFP8, A0A0R0L5V0, SGF14f, I1J4J0_SOYBN, I1J570_SOYBN, I1JC46_SOYBN, I1JG21_SOYBN, I1KCS3_SOYBN, I1KWN4_SOYBN, ARI1, I1MZ55_SOYBN, K7KNA1_SOYBN, K7MQV1_SOYBN, GF14D -> Mixed, incl. Tissue homeostasis, and 14-3-3 protein, conserved site
A0A0R0EK74, A0A0R0JXH0, A0A0R0JYJ7, LOC102661075, A0A0R0L5V0, I1J570_SOYBN, I1JC46_SOYBN, I1KWN4_SOYBN, I1MZ55_SOYBN, K7MQV1_SOYBN -> Mixed, incl. Tissue homeostasis, and L10-interacting MYB domain-containing protein
LOC102661075, I1J570_SOYBN, I1JC46_SOYBN, I1KWN4_SOYBN, I1MZ55_SOYBN -> Tissue homeostasis, and L10-interacting MYB domain-containing protein
SGF14f, I1J4J0_SOYBN, I1KCS3_SOYBN, ARI1, GF14D -> Ariadne domain, and 14-3-3 protein, conserved site
LOC100801341, LOC100810264, A0A0R0L7B0, A0A368UHV2, I1J6A5_SOYBN, I1JYT1_SOYBN, I1LNZ5_SOYBN, I1MBW3_SOYBN, K7LFG5_SOYBN, K7LFG8_SOYBN -> Mixed, incl. AtC3H46-like, RNA recognition motif, and High mobility group protein HMGA
A0A0R0ESA1, A0A368UJT1, I1JPE8_SOYBN, I1JR13_SOYBN, I1JXD2_SOYBN, I1K060_SOYBN, I1K978_SOYBN, I1KC99_SOYBN, I1L4Q0_SOYBN, I1LIB8_SOYBN, I1LTP7_SOYBN, GMSARK, I1MMS9_SOYBN, I1NBM6_SOYBN, K7LZU9_SOYBN, K7MFC1_SOYBN -> Mixed, incl. Spliceosomal complex assembly, and Glycine rich nucleic binding domain
LOC100810264, A0A368UHV2, I1J6A5_SOYBN, I1JYT1_SOYBN, I1MBW3_SOYBN -> Mixed, incl. High mobility group protein HMGA, and RNA-binding protein ZFP36-like
A0A368UJT1, I1JPE8_SOYBN, I1JXD2_SOYBN, I1K060_SOYBN, I1KC99_SOYBN, I1L4Q0_SOYBN, I1LIB8_SOYBN, I1LTP7_SOYBN, GMSARK, K7MFC1_SOYBN -> Spliceosomal complex assembly, and Protein serine/threonine/tyrosine kinase activity
A0A0R0F805, LOC106795388, LOC100795632, A0A0R0JV58, A0A0R0KFC7, LOC100813364, LOC100802857, C6T011_SOYBN, C6T2U0_SOYBN, C6T3J9_SOYBN, I1JBV6_SOYBN, I1JEC0_SOYBN, I1JEF6_SOYBN, I1K3C9_SOYBN, I1K5L3_SOYBN, I1K6F0_SOYBN, I1KFX4_SOYBN, I1KL05_SOYBN, GMAPHO1;H2, I1KQD2_SOYBN, I1L567_SOYBN, GMAPHO1;H7, GMAPHO1;H11, K7K3V5_SOYBN, K7K3Z1_SOYBN, K7K749_SOYBN, K7KDZ0_SOYBN, K7KJE4_SOYBN, K7KRH8_SOYBN, K7KW27_SOYBN, K7L281_SOYBN, K7L3C1_SOYBN, K7L3D1_SOYBN, K7L4G1_SOYBN, K7L9K5_SOYBN, K7LJ37_SOYBN, K7MEY5_SOYBN, K7MKF5_SOYBN, K7N102_SOYBN -> Mixed, incl. Protein SPIRAL1-like, and Diphosphoinositol polyphosphate phosphohydrolase-like, NUDIX domain
A0A0R0F805, LOC106795388, LOC100795632, LOC100813364, LOC100802857, C6T011_SOYBN, C6T2U0_SOYBN, C6T3J9_SOYBN, I1JBV6_SOYBN, I1JEC0_SOYBN, I1JEF6_SOYBN, I1K3C9_SOYBN, I1K5L3_SOYBN, I1K6F0_SOYBN, I1KL05_SOYBN, GMAPHO1;H2, I1KQD2_SOYBN, I1L567_SOYBN, GMAPHO1;H7, GMAPHO1;H11, K7K3V5_SOYBN, K7K3Z1_SOYBN, K7K749_SOYBN, K7KRH8_SOYBN, K7L281_SOYBN, K7L4G1_SOYBN, K7L9K5_SOYBN, K7LJ37_SOYBN, K7N102_SOYBN -> Mixed, incl. Protein SPIRAL1-like, and Diphosphoinositol polyphosphate phosphohydrolase-like, NUDIX domain
A0A0R0F805, LOC100813364, LOC100802857, I1JBV6_SOYBN, I1JEC0_SOYBN, I1JEF6_SOYBN, I1K3C9_SOYBN, GMAPHO1;H2, I1KQD2_SOYBN, I1L567_SOYBN, GMAPHO1;H11, K7K3V5_SOYBN, K7K3Z1_SOYBN, K7KRH8_SOYBN, K7L9K5_SOYBN, K7N102_SOYBN -> Mixed, incl. PHO1, SPX domain, and MAC/Perforin domain
A0A368UJT1, I1JXD2_SOYBN, I1K060_SOYBN, I1L4Q0_SOYBN, GMSARK -> Mixed, incl. Malectin domain, and Spliceosomal complex assembly
A0A0R0F805, LOC100813364, I1JBV6_SOYBN, I1JEF6_SOYBN, I1K3C9_SOYBN, I1KQD2_SOYBN, I1L567_SOYBN, K7K3V5_SOYBN, K7K3Z1_SOYBN, K7KRH8_SOYBN, K7L9K5_SOYBN -> Mixed, incl. Putative nuclear localisation signal, and MAC/Perforin domain
A0A0R0F805, LOC100813364, I1JEF6_SOYBN, I1KQD2_SOYBN, K7K3Z1_SOYBN -> Mixed, incl. Putative nuclear localisation signal, and MAC/Perforin domain
I1JBV6_SOYBN, I1L567_SOYBN, K7K3V5_SOYBN, K7KRH8_SOYBN, K7L9K5_SOYBN -> Mixed, incl. Transcription factor IBH1-like, bHLH domain, and MAC/Perforin domain
C6T011_SOYBN, C6T2U0_SOYBN, C6T3J9_SOYBN, I1K5L3_SOYBN, I1K6F0_SOYBN, K7K749_SOYBN, K7L281_SOYBN, K7L4G1_SOYBN -> Protein SPIRAL1-like, and Diphosphoinositol polyphosphate phosphohydrolase-like, NUDIX domain
A0A0R0KFC7, K7KDZ0_SOYBN, K7KW27_SOYBN, K7L3C1_SOYBN, K7MEY5_SOYBN -> Induction of programmed cell death, and Remorin, C-terminal
A0A0R0EHT3, A0A0R0EIJ7, A0A0R0EIM7, A0A0R0EXZ2, A0A0R0GJG6, A0A0R0H221, A0A0R0KLN7, A0A0R0LB42, LOC100783436, C6SVE6_SOYBN, C6SX80_SOYBN, C6SXT3_SOYBN, C6TFL8_SOYBN, C6TL24_SOYBN, I1J5I7_SOYBN, I1JBT0_SOYBN, I1JHS2_SOYBN, I1JNK3_SOYBN, I1K6L0_SOYBN, I1K795_SOYBN, I1KXN9_SOYBN, I1LFK3_SOYBN, I1LFS1_SOYBN, I1LIJ7_SOYBN, I1LM76_SOYBN, I1LMM9_SOYBN, I1LP99_SOYBN, I1M2V4_SOYBN, I1MBR5_SOYBN, I1MZI2_SOYBN, I1N617_SOYBN, K7KC58_SOYBN, K7KVY2_SOYBN, K7L083_SOYBN, K7L9I6_SOYBN, K7LU96_SOYBN, K7LWK4_SOYBN, K7M6U4_SOYBN, K7MRQ5_SOYBN -> Mixed, incl. Domain of unknown function DUF569, and GPI-anchored protein At5g19230-like
A0A0R0EHT3, A0A0R0EIJ7, A0A0R0EIM7, A0A0R0EXZ2, A0A0R0H221, A0A0R0KLN7, A0A0R0LB42, LOC100783436, C6SVE6_SOYBN, C6SX80_SOYBN, C6SXT3_SOYBN, C6TFL8_SOYBN, C6TL24_SOYBN, I1JHS2_SOYBN, I1JNK3_SOYBN, I1K6L0_SOYBN, I1K795_SOYBN, I1LFK3_SOYBN, I1LFS1_SOYBN, I1LIJ7_SOYBN, I1LM76_SOYBN, I1LMM9_SOYBN, I1LP99_SOYBN, I1M2V4_SOYBN, I1MBR5_SOYBN, I1MZI2_SOYBN, K7KC58_SOYBN, K7KVY2_SOYBN, K7L083_SOYBN, K7L9I6_SOYBN, K7LU96_SOYBN, K7LWK4_SOYBN, K7M6U4_SOYBN, K7MRQ5_SOYBN -> Mixed, incl. GPI-anchored protein At5g19230-like, and Actin filament bundle assembly
A0A0R0EHT3, A0A0R0EIM7, A0A0R0H221, A0A0R0LB42, LOC100783436, C6SVE6_SOYBN, C6SX80_SOYBN, C6SXT3_SOYBN, C6TFL8_SOYBN, C6TL24_SOYBN, I1JHS2_SOYBN, I1JNK3_SOYBN, I1K6L0_SOYBN, I1K795_SOYBN, I1LFK3_SOYBN, I1LFS1_SOYBN, I1LIJ7_SOYBN, I1LM76_SOYBN, I1LMM9_SOYBN, I1LP99_SOYBN, I1M2V4_SOYBN, I1MBR5_SOYBN, I1MZI2_SOYBN, K7KC58_SOYBN, K7KVY2_SOYBN, K7L083_SOYBN, K7L9I6_SOYBN, K7LWK4_SOYBN, K7M6U4_SOYBN -> Mixed, incl. GPI-anchored protein At5g19230-like, and Actin filament bundle assembly
C6SVE6_SOYBN, C6SX80_SOYBN, C6SXT3_SOYBN, C6TFL8_SOYBN, I1JNK3_SOYBN, I1K6L0_SOYBN, I1LFK3_SOYBN, I1LFS1_SOYBN, I1LIJ7_SOYBN, I1LP99_SOYBN, I1MZI2_SOYBN, K7KC58_SOYBN, K7KVY2_SOYBN, K7L083_SOYBN -> Mixed, incl. GPI-anchored protein At5g19230-like, and Acyclic terpene utilisation
C6SVE6_SOYBN, I1LFK3_SOYBN, I1MZI2_SOYBN, K7KC58_SOYBN, K7L083_SOYBN -> Mixed, incl. Acyclic terpene utilisation, and GPI-anchored protein At5g19230-like
C6SX80_SOYBN, C6SXT3_SOYBN, C6TFL8_SOYBN, I1LFS1_SOYBN, I1LIJ7_SOYBN, I1LP99_SOYBN -> GPI-anchored protein At5g19230-like, and CHCH domain
A0A0R0EIM7, A0A0R0H221, LOC100783436, I1JHS2_SOYBN, I1K795_SOYBN, I1LM76_SOYBN, I1M2V4_SOYBN, I1MBR5_SOYBN, K7L9I6_SOYBN, K7LWK4_SOYBN, K7M6U4_SOYBN -> Mixed, incl. Pantothenate transmembrane transport, and D-ribulokinase activity
A0A0R0EIM7, I1JHS2_SOYBN, I1K795_SOYBN, I1MBR5_SOYBN, K7L9I6_SOYBN, K7M6U4_SOYBN -> Mixed, incl. NAD(P)H oxidase H2O2-forming activity, and Expansin
A0A0R0H221, LOC100783436, I1LM76_SOYBN, I1M2V4_SOYBN, K7LWK4_SOYBN -> Pantothenate transmembrane transport, and D-ribulokinase activity
A0A0R0EM04, A0A0R0EUD3, LOC100781224, LOC100784825, LOC100780691, A0A0R0JHE7, A0A0R0KIZ0, A0A368UH61, C6SXX1_SOYBN, C6T079_SOYBN, C6T1A5_SOYBN, C6T2V6_SOYBN, C6T5W8_SOYBN, C6TB17_SOYBN, C6TJW6_SOYBN, I1J6Q9_SOYBN, I1JDW1_SOYBN, I1K3S3_SOYBN, I1KAM7_SOYBN, I1KIR6_SOYBN, I1KIS0_SOYBN, I1KUH4_SOYBN, I1KWQ2_SOYBN, I1L8W7_SOYBN, I1L9W6_SOYBN, I1LI71_SOYBN, PSK1, I1LZF8_SOYBN, I1MAI7_SOYBN, I1MDD4_SOYBN, I1MDS8_SOYBN, I1MS63_SOYBN, I1N895_SOYBN, K7K998_SOYBN, K7KI61_SOYBN, K7KQS4_SOYBN, K7KXD9_SOYBN, K7L7L5_SOYBN, K7LDE0_SOYBN, PSK3, K7M3G1_SOYBN, K7MF46_SOYBN, K7MHI5_SOYBN, K7MQH4_SOYBN, K7MV77_SOYBN, K7N4C1_SOYBN -> Mixed, incl. DVL family, and Arabinogalactan peptide
A0A0R0EUD3, LOC100781224, LOC100784825, LOC100780691, A0A368UH61, C6SXX1_SOYBN, C6T1A5_SOYBN, C6T2V6_SOYBN, C6T5W8_SOYBN, C6TB17_SOYBN, I1J6Q9_SOYBN, I1JDW1_SOYBN, I1K3S3_SOYBN, I1KAM7_SOYBN, I1KIR6_SOYBN, I1KIS0_SOYBN, I1KUH4_SOYBN, I1KWQ2_SOYBN, I1L8W7_SOYBN, I1LI71_SOYBN, PSK1, I1LZF8_SOYBN, I1MAI7_SOYBN, I1MDD4_SOYBN, I1MDS8_SOYBN, I1MS63_SOYBN, K7L7L5_SOYBN, PSK3, K7M3G1_SOYBN, K7MQH4_SOYBN, K7MV77_SOYBN, K7N4C1_SOYBN -> Mixed, incl. DVL family, and Arabinogalactan peptide
LOC100784825, LOC100780691, A0A368UH61, C6SXX1_SOYBN, C6T1A5_SOYBN, C6T2V6_SOYBN, C6T5W8_SOYBN, C6TB17_SOYBN, I1K3S3_SOYBN, I1KAM7_SOYBN, I1KIR6_SOYBN, I1KIS0_SOYBN, I1KUH4_SOYBN, I1L8W7_SOYBN, PSK1, I1MAI7_SOYBN, I1MDD4_SOYBN, I1MDS8_SOYBN, I1MS63_SOYBN, K7L7L5_SOYBN, K7M3G1_SOYBN -> Mixed, incl. Arabinogalactan peptide, and Rapid ALkalinization Factor
LOC100784825, A0A368UH61, C6SXX1_SOYBN, C6T1A5_SOYBN, C6T2V6_SOYBN, C6T5W8_SOYBN, I1KIR6_SOYBN, I1KUH4_SOYBN, I1L8W7_SOYBN, PSK1, I1MAI7_SOYBN, I1MDD4_SOYBN, I1MDS8_SOYBN, I1MS63_SOYBN, K7L7L5_SOYBN, K7M3G1_SOYBN -> Mixed, incl. Arabinogalactan peptide, and Phytosulfokine
LOC100784825, C6T1A5_SOYBN, C6T2V6_SOYBN, C6T5W8_SOYBN, I1KIR6_SOYBN, I1KUH4_SOYBN, I1L8W7_SOYBN, PSK1, I1MDS8_SOYBN, I1MS63_SOYBN, K7L7L5_SOYBN -> Mixed, incl. Protein of unknown function (DUF1674), and Phytosulfokine
C6T1A5_SOYBN, C6T2V6_SOYBN, I1KIR6_SOYBN, I1KUH4_SOYBN, I1L8W7_SOYBN -> Mixed, incl. Protein of unknown function (DUF1674), and Rapid ALkalinization Factor
A0A0R0ESA1, I1JR13_SOYBN, I1K978_SOYBN, I1MMS9_SOYBN, I1NBM6_SOYBN -> Glycine rich nucleic binding domain, and Spliceosomal complex assembly
LOC100784825, C6T5W8_SOYBN, PSK1, I1MDS8_SOYBN, K7L7L5_SOYBN -> Mixed, incl. Phytosulfokine, and Rapid ALkalinization Factor
A0A0R0EUD3, LOC100781224, I1KWQ2_SOYBN, I1LI71_SOYBN, K7MQH4_SOYBN -> DVL family
A0A0R0EM04, A0A0R0JHE7, A0A0R0KIZ0, C6T079_SOYBN, C6TJW6_SOYBN, I1N895_SOYBN, K7KI61_SOYBN, K7KXD9_SOYBN, K7MF46_SOYBN, K7MHI5_SOYBN -> Arabinogalactan protein 3/12/13/14/21, and Arabinogalactan protein 23/40
